Pentose phosphate pathway in Streptomyces griseochromogenes ATCC 14511
Subsystem of EMBL GEMs Streptomyces griseochromogenes ATCC 14511, a genome-scale metabolic model of Streptomyces griseochromogenes ATCC 14511. It holds 9 reactions and 21 genes.
The model file names no subsystems; reactions are grouped by the subsystem or pathway that their identifiers have in BiGG, VMH, KEGG or MetaCyc, so a group may be only a fragment of its pathway.

1. 2-dehydro-3-deoxy-phosphogluconate aldolase, EC 4.1.2.55
   2-Dehydro-3-deoxy-D-gluconate 6-phosphate → Glyceraldehyde 3-phosphate + Pyruvate  (cytosol)
   Genes: WP_067313883.1 or WP_079146930.1

2. Transaldolase, EC 2.2.1.2
   Glyceraldehyde 3-phosphate + Sedoheptulose 7-phosphate ⇌ D-Erythrose 4-phosphate + D-Fructose 6-phosphate  (cytosol)
   Genes: WP_067313254.1

3. Transketolase, EC 2.2.1.1
   D-Erythrose 4-phosphate + D-Xylulose 5-phosphate ⇌ D-Fructose 6-phosphate + Glyceraldehyde 3-phosphate  (cytosol)
   Genes: WP_067303586.1 or WP_067307705.1 or WP_067313252.1 or (WP_067303586.1 and WP_067304167.1) or (WP_067304167.1 and WP_099053286.1)

4. Transketolase, EC 2.2.1.1
   Alpha-D-Ribose 5-phosphate + D-Xylulose 5-phosphate ⇌ Glyceraldehyde 3-phosphate + Sedoheptulose 7-phosphate  (cytosol)
   Genes: WP_067303586.1 or WP_067307705.1 or WP_067313252.1 or (WP_067303586.1 and WP_067304167.1) or (WP_067304167.1 and WP_099053286.1)

5. Glucose 6-phosphate dehydrogenase, EC 1.1.1.49
   D-Glucose 6-phosphate + NADP+ ⇌ 6-phospho-D-glucono-1,5-lactone + H+ + NADPH  (cytosol)
   Genes: WP_067307726.1 or WP_067313256.1

6. 6-phosphogluconolactonase, EC 3.1.1.31
   6-phospho-D-glucono-1,5-lactone + H2O → 6-Phospho-D-gluconate + H+  (cytosol)
   Genes: WP_067310724.1 or WP_067313260.1 or WP_079146751.1 or WP_079147426.1 or WP_099052983.1

7. Phosphogluconate dehydrogenase, EC 1.1.1.44
   6-Phospho-D-gluconate + NADP+ → CO2 + NADPH + D-Ribulose 5-phosphate  (cytosol)
   Genes: WP_067304464.1 or WP_067307712.1 or WP_099053063.1

8. Ribulose 5-phosphate 3-epimerase, EC 5.1.3.1
   D-Ribulose 5-phosphate ⇌ D-Xylulose 5-phosphate  (cytosol)
   Genes: WP_067312364.1

9. Ribose-5-phosphate isomerase, EC 5.3.1.6
   Alpha-D-Ribose 5-phosphate ⇌ D-Ribulose 5-phosphate  (cytosol)
   Genes: WP_067309708.1 or WP_067314492.1